Chorismate biosynthesis in Algoriphagus yeomjeoni

Class: Metabolic intermediate biosynthesis. Proteins placed by automatic annotation (unreviewed entries).

Sub-pathway: chorismate from D-erythrose 4-phosphate and phosphoenolpyruvate
Step 3 of 7: 3-dehydroquinate dehydratase (EC 4.2.1.10). Genes: aroQ (LV83_03129, A0A327P5P0)
  3-dehydroquinate = 3-dehydroshikimate + H2O [RHEA:21096]
Step 5 of 7: shikimate kinase (EC 2.7.1.71). Genes: aroK (LV83_02644, A0A327PAV3)
  shikimate + ATP = 3-phosphoshikimate + ADP + H(+) [RHEA:13121]
Step 6 of 7: 3-phosphoshikimate 1-carboxyvinyltransferase (EC 2.5.1.19). Genes: LV83_03423 (A0A327P132)
  3-phosphoshikimate + phosphoenolpyruvate = 5-O-(1-carboxyvinyl)-3-phosphoshikimate + phosphate [RHEA:21256]
Step 7 of 7: chorismate synthase (EC 4.2.3.5). Genes: aroC (LV83_00550, A0A327PT92)
  5-O-(1-carboxyvinyl)-3-phosphoshikimate = chorismate + phosphate [RHEA:21020]
